Pathway: ABC transporters - Thermoleophilum album
KEGG pathway talu02010
Organism: Thermoleophilum album (Prokaryotes > Bacteria > Actinomycetota > Thermoleophilum)
The steps and any description are KEGG's general ones. This genome's genes are matched to them by orthology.
Class: Environmental Information Processing > Membrane transport

Interactions and regulation (reference wiring, genes placed by orthology):
Sulfate/Thiosulfate is linked to the complex of JDY09_07940 [cysA] + JDY09_07945 [cysW] + cysT (relation type not given).
Orthophosphate is linked to the complex of pstB + pstA + pstC + JDY09_00725 [pstS] (relation type not given).
Lipopolysaccharide is linked to JDY09_02500 [wzt] (relation type not given).
4-Amino-5-hydroxymethyl-2-methylpyrimidine/N-Formyl-4-amino-5-aminomethyl-2-methylpyrimidine is linked to JDY09_02100 [thiY]/JDY09_08100 [thiY] (relation type not given).
Lipo-oligosaccharide is linked to the complex of JDY09_07000 [nodI] + JDY09_07005 [nodJ] (relation type not given).
Fe3+ is linked to the complex of JDY09_07315 [afuC] + JDY09_07320 [afuB] + JDY09_07325 [afuA] (relation type not given).
Molybdate is linked to the complex of modB + modA (relation type not given).
Heme is linked to the complex of JDY09_09550 [ccmB] + ccsA (relation type not given).
Betaine/Choline/L-Proline is linked to JDY09_02735 [opuA] (relation type not given).
L-Valine/L-Leucine/L-Isoleucine is linked to the complex of JDY09_01710 [livF] + JDY09_01705 [livG] + JDY09_01720 [livM] + JDY09_01715 [livH] + JDY09_01725 [livK] (relation type not given).
Phospholipid is linked to the complex of JDY09_08195 [mlaF] + JDY09_08200 [mlaE]/JDY09_08205 [mlaE] (relation type not given).
Manganese is linked to JDY09_07535 [mntB] (relation type not given).
Coelichelin/Fe-enterobactin is linked to JDY09_00340 [fepC] (relation type not given).
Fe2+/Manganese is linked to JDY09_07545 [sitD] (relation type not given).

Genes:
JDY09_07955: sulfate ABC transporter substrate-binding protein [K23163]
cysT (JDY09_07950): sulfate ABC transporter permease subunit CysT [K02046]
JDY09_07945: sulfate ABC transporter permease subunit [K02047]
JDY09_07940: TOBE-like domain-containing protein [K02045; EC 7.3.2.3]
JDY09_02100: ABC transporter substrate-binding protein [K15598]
JDY09_08100: ABC transporter substrate-binding protein [K15598]
modA (JDY09_00270): molybdate ABC transporter substrate-binding protein [K02020]
modB (JDY09_00265): molybdate ABC transporter permease subunit [K02018]
JDY09_07325: extracellular solute-binding protein [K02012]
JDY09_07320: iron ABC transporter permease [K02011]
JDY09_07315: ABC transporter ATP-binding protein [K02010; EC 7.2.2.7]
JDY09_02735: ATP-binding cassette domain-containing protein [K05847; EC 7.6.2.9]
JDY09_08200: ABC transporter permease [K02066]
JDY09_08205: ABC transporter permease [K02066]
JDY09_08195: ABC transporter ATP-binding protein [K02065]
JDY09_00725: PstS family phosphate ABC transporter substrate-binding protein [K02040]
pstC (JDY09_00720): phosphate ABC transporter permease subunit PstC [K02037]
pstA (JDY09_00715): phosphate ABC transporter permease PstA [K02038]
pstB (JDY09_00710): phosphate ABC transporter ATP-binding protein [K02036; EC 7.3.2.1]
JDY09_01725: ABC transporter substrate-binding protein [K01999]
JDY09_01715: branched-chain amino acid ABC transporter permease [K01997]
JDY09_01720: branched-chain amino acid ABC transporter permease [K01998]
JDY09_01705: ABC transporter ATP-binding protein [K01995]
JDY09_01710: ABC transporter ATP-binding protein [K01996]
JDY09_00340: ABC transporter ATP-binding protein [K23188; EC 7.2.2.17, 7.2.2.-]
JDY09_07535: metal ABC transporter permease [K11602]
JDY09_07545: metal ABC transporter permease [K11606]
JDY09_02500: ABC transporter ATP-binding protein [K09691; EC 7.5.2.14]
JDY09_07005: ABC transporter permease [K09694]
JDY09_07000: ABC transporter ATP-binding protein [K09695]
ccsA (JDY09_09555): cytochrome c biogenesis protein CcsA [K02195]
JDY09_09550: heme exporter protein CcmB [K02194]
JDY09_02705: FtsX-like permease family protein [K09811]
ftsE (JDY09_02700): cell division ATP-binding protein FtsE [K09812]
